Organism: Belliella baltica DSM 15883, genome GCF_000265405.1 (Bacteroidota); 6 of 8 orthologous groups of one pathway present.

- PlsB, Glycerol-3-phosphate O-acyltransferase (COG2937; EC 2.3.1.15): BELBA_RS08000 (WP_014772222.1, 565 aa)
- PlsC, 1-acyl-sn-glycerol-3-phosphate acyltransferase (COG0204; EC 2.3.1.51): BELBA_RS11900 (WP_014772944.1, 247 aa), BELBA_RS14165 (WP_014773380.1, 333 aa), BELBA_RS15470 (WP_014773620.1, 380 aa), BELBA_RS16220 (WP_014773761.1, 186 aa), BELBA_RS18585 (WP_014774223.1, 242 aa)
- CdsA, CDP-diglyceride synthetase (COG0575; EC 2.7.7.41): BELBA_RS06140 (WP_014771876.1, 285 aa)
- Psd, Phosphatidylserine decarboxylase (COG0688; EC 4.1.1.65): BELBA_RS06150 (WP_014771878.1, 219 aa)
- PgsA, Phosphatidylglycerophosphate synthase (COG0558; EC 2.7.8.5): BELBA_RS01240 (WP_014770935.1, 258 aa)
- PgpB, Membrane-associated phospholipid phosphatase (COG0671; EC 3.1.3.27): BELBA_RS12970 (WP_014773147.1, 190 aa)
Not found in this genome: Cls (COG1502), PgpA (COG1267)

Pathway or system: Phospholipid biosynthesis.
